# Carbohydrate metabolism > sucrose metabolism > degradation

Organism: Schrenkiella parvula
Source: MapMan bin assignment (PLAZA 5.0)

Carbohydrate metabolism > sucrose metabolism > degradation > invertase activities (16):
Sp3g12010, Sp6g22750, Sp5g09700, Sp4g18410, Sp2g01990, Sp5g27070, Sp1g30310, Sp1g10850, Sp3g04680, Sp3g05450, Sp1g20160, Sp7g32630, Sp3g12000, Sp6g08130, Sp2g06210, Sp1g40780

Carbohydrate metabolism > sucrose metabolism > degradation > sucrose synthase (6):
- Sp2g19540
- Sp5g18650
- Sp5g28300
- Sp6g02170
- Sp6g23700
- Sp7g05280

Carbohydrate metabolism > sucrose metabolism > degradation > hexokinase (5):
- Sp1g34820
- Sp3g33200
- Sp1g37290
- Sp7g35480
- Sp3g18070

Carbohydrate metabolism > sucrose metabolism > degradation > fructose kinase (7):
Sp1g04840, Sp4g13870, Sp5g03680, Sp5g21500, Sp6g07190, Sp6g14080, SpUn0372_0010

Identifier: 3.1.4
Parent bin: Carbohydrate metabolism > sucrose metabolism
Child terms with annotated genes: Carbohydrate metabolism > sucrose metabolism > degradation > invertase activities (16); Carbohydrate metabolism > sucrose metabolism > degradation > sucrose synthase (6); Carbohydrate metabolism > sucrose metabolism > degradation > hexokinase (5); Carbohydrate metabolism > sucrose metabolism > degradation > fructose kinase (7)
